Ccdc158
Organism: Mus musculus (translated from human by orthology)
Evidence: text mining, prediction, high-throughput screens or automatic expansion of pathway diagrams; not curated as such by hand
Identifier: Q8CDI6
Protein name: Coiled-coil domain-containing protein 158

Text-mined or predicted regulation:
1. Transcription factors without a cited paper, each regulates transcription of Ccdc158: Cebpa, Ctcf, E2f1, Fos, Foxa1, Gata2, Gata3, Stat1, Tfap2c, Tp53 [PAZAR, DoRothEA confidence D]; Pcgf2 [ReMap, DoRothEA confidence D]